LOC104242685 targets (part 6 of 7)
Nicotiana sylvestris, PlantRegMap

Genes with the motif in their promoter, continued:
LOC104239111, LOC104239115, LOC104239116, LOC104239118, LOC104239119, LOC104239123, LOC104239129, LOC104239132, LOC104239133, LOC104239138, LOC104239142, LOC104239144, LOC104239145, LOC104239151, LOC104239157, LOC104239161, LOC104239170, LOC104239178, LOC104239180, LOC104239181, LOC104239185, LOC104239188, LOC104239194, LOC104239197, LOC104239200,
LOC104239202, LOC104239205, LOC104239206, LOC104239207, LOC104239210, LOC104239211, LOC104239213, LOC104239215, LOC104239220, LOC104239223, LOC104239227, LOC104239230, LOC104239232, LOC104239233, LOC104239235, LOC104239236, LOC104239237, LOC104239238, LOC104239240, LOC104239250, LOC104239251, LOC104239256, LOC104239261, LOC104239267, LOC104239268,
LOC104239269, LOC104239271, LOC104239273, LOC104239275, LOC104239276, LOC104239282, LOC104239286, LOC104239287, LOC104239291, LOC104239293, LOC104239298, LOC104239299, LOC104239300, LOC104239301, LOC104239302, LOC104239305, LOC104239307, LOC104239316, LOC104239318, LOC104239324, LOC104239328, LOC104239330, LOC104239331, LOC104239333, LOC104239340,
LOC104239343, LOC104239344, LOC104239347, LOC104239351, LOC104239358, LOC104239360, LOC104239363, LOC104239364, LOC104239366, LOC104239370, LOC104239373, LOC104239374, LOC104239376, LOC104239382, LOC104239383, LOC104239389, LOC104239395, LOC104239406, LOC104239407, LOC104239408, LOC104239415, LOC104239417, LOC104239422, LOC104239423, LOC104239429,
LOC104239432, LOC104239433, LOC104239436, LOC104239438, LOC104239439, LOC104239443, LOC104239452, LOC104239453, LOC104239454, LOC104239459, LOC104239468, LOC104239475, LOC104239476, LOC104239477, LOC104239478, LOC104239479, LOC104239481, LOC104239483, LOC104239490, LOC104239491, LOC104239499, LOC104239504, LOC104239507, LOC104239519, LOC104239520,
LOC104239526, LOC104239528, LOC104239531, LOC104239532, LOC104239533, LOC104239535, LOC104239538, LOC104239541, LOC104239548, LOC104239550, LOC104239554, LOC104239558, LOC104239560, LOC104239563, LOC104239564, LOC104239565, LOC104239568, LOC104239569, LOC104239571, LOC104239575, LOC104239577, LOC104239581, LOC104239582, LOC104239583, LOC104239586,
LOC104239589, LOC104239590, LOC104239592, LOC104239593, LOC104239598, LOC104239601, LOC104239611, LOC104239614, LOC104239615, LOC104239619, LOC104239620, LOC104239624, LOC104239626, LOC104239627, LOC104239632, LOC104239636, LOC104239644, LOC104239647, LOC104239648, LOC104239650, LOC104239651, LOC104239657, LOC104239658, LOC104239665, LOC104239667,
LOC104239672, LOC104239676, LOC104239678, LOC104239685, LOC104239686, LOC104239687, LOC104239690, LOC104239691, LOC104239694, LOC104239696, LOC104239698, LOC104239702, LOC104239703, LOC104239708, LOC104239709, LOC104239712, LOC104239715, LOC104239716, LOC104239717, LOC104239719, LOC104239720, LOC104239722, LOC104239726, LOC104239731, LOC104239734,
LOC104239739, LOC104239742, LOC104239745, LOC104239747, LOC104239751, LOC104239752, LOC104239753, LOC104239755, LOC104239756, LOC104239762, LOC104239767, LOC104239776, LOC104239777, LOC104239779, LOC104239780, LOC104239781, LOC104239782, LOC104239784, LOC104239799, LOC104239800, LOC104239801, LOC104239802, LOC104239803, LOC104239804, LOC104239805,
LOC104239815, LOC104239816, LOC104239819, LOC104239820, LOC104239823, LOC104239826, LOC104239830, LOC104239832, LOC104239835, LOC104239843, LOC104239844, LOC104239848, LOC104239849, LOC104239852, LOC104239854, LOC104239859, LOC104239862, LOC104239863, LOC104239867, LOC104239872, LOC104239873, LOC104239876, LOC104239878, LOC104239882, LOC104239890,
LOC104239893, LOC104239895, LOC104239898, LOC104239901, LOC104239902, LOC104239903, LOC104239904, LOC104239910, LOC104239915, LOC104239921, LOC104239925, LOC104239926, LOC104239927, LOC104239928, LOC104239930, LOC104239934, LOC104239940, LOC104239941, LOC104239944, LOC104239947, LOC104239949, LOC104239952, LOC104239959, LOC104239961, LOC104239963,
LOC104239964, LOC104239969, LOC104239975, LOC104239976, LOC104239980, LOC104239982, LOC104239983, LOC104239989, LOC104239992, LOC104239996, LOC104239997, LOC104239998, LOC104240004, LOC104240007, LOC104240008, LOC104240009, LOC104240010, LOC104240011, LOC104240013, LOC104240017, LOC104240021, LOC104240025, LOC104240027, LOC104240029, LOC104240034,
LOC104240038, LOC104240040, LOC104240041, LOC104240044, LOC104240054, LOC104240058, LOC104240060, LOC104240063, LOC104240065, LOC104240069, LOC104240070, LOC104240071, LOC104240072, LOC104240077, LOC104240079, LOC104240080, LOC104240083, LOC104240084, LOC104240087, LOC104240088, LOC104240090, LOC104240091, LOC104240097, LOC104240103, LOC104240110,
LOC104240114, LOC104240117, LOC104240124, LOC104240128, LOC104240133, LOC104240137, LOC104240142, LOC104240148, LOC104240152, LOC104240164, LOC104240165, LOC104240167, LOC104240169, LOC104240170, LOC104240172, LOC104240176, LOC104240178, LOC104240185, LOC104240186, LOC104240188, LOC104240191, LOC104240194, LOC104240203, LOC104240204, LOC104240205,
LOC104240209, LOC104240211, LOC104240213, LOC104240216, LOC104240217, LOC104240218, LOC104240219, LOC104240221, LOC104240226, LOC104240227, LOC104240228, LOC104240242, LOC104240250, LOC104240251, LOC104240252, LOC104240256, LOC104240257, LOC104240260, LOC104240261, LOC104240265, LOC104240267, LOC104240268, LOC104240270, LOC104240278, LOC104240282,
LOC104240283, LOC104240284, LOC104240298, LOC104240305, LOC104240306, LOC104240310, LOC104240311, LOC104240312, LOC104240314, LOC104240315, LOC104240321, LOC104240322, LOC104240325, LOC104240330, LOC104240333, LOC104240337, LOC104240339, LOC104240343, LOC104240347, LOC104240350, LOC104240358, LOC104240362, LOC104240363, LOC104240364, LOC104240367,
LOC104240371, LOC104240372, LOC104240374, LOC104240377, LOC104240381, LOC104240382, LOC104240392, LOC104240395, LOC104240401, LOC104240402, LOC104240404, LOC104240407, LOC104240409, LOC104240422, LOC104240427, LOC104240430, LOC104240433, LOC104240434, LOC104240435, LOC104240436, LOC104240443, LOC104240447, LOC104240450, LOC104240451, LOC104240462,
LOC104240468, LOC104240469, LOC104240473, LOC104240480, LOC104240484, LOC104240486, LOC104240487, LOC104240491, LOC104240492, LOC104240494, LOC104240496, LOC104240508, LOC104240512, LOC104240516, LOC104240520, LOC104240524, LOC104240529, LOC104240533, LOC104240537, LOC104240544, LOC104240545, LOC104240549, LOC104240551, LOC104240552, LOC104240554,
LOC104240555, LOC104240559, LOC104240562, LOC104240563, LOC104240573, LOC104240576, LOC104240579, LOC104240587, LOC104240589, LOC104240592, LOC104240609, LOC104240611, LOC104240619, LOC104240620, LOC104240621, LOC104240625, LOC104240626, LOC104240629, LOC104240632, LOC104240635, LOC104240636, LOC104240648, LOC104240650, LOC104240651, LOC104240652,
LOC104240657, LOC104240658, LOC104240663, LOC104240669, LOC104240671, LOC104240672, LOC104240674, LOC104240677, LOC104240679, LOC104240681, LOC104240682, LOC104240685, LOC104240686, LOC104240695, LOC104240697, LOC104240698, LOC104240702, LOC104240705, LOC104240709, LOC104240712, LOC104240714, LOC104240730, LOC104240736, LOC104240739, LOC104240740,
LOC104240744, LOC104240754, LOC104240760, LOC104240762, LOC104240764, LOC104240765, LOC104240766, LOC104240768, LOC104240775, LOC104240780, LOC104240782, LOC104240783, LOC104240785, LOC104240788, LOC104240796, LOC104240800, LOC104240803, LOC104240806, LOC104240816, LOC104240819, LOC104240821, LOC104240822, LOC104240828, LOC104240830, LOC104240831,
LOC104240834, LOC104240835, LOC104240841, LOC104240842, LOC104240846, LOC104240848, LOC104240850, LOC104240856, LOC104240861, LOC104240865, LOC104240867, LOC104240868, LOC104240869, LOC104240870, LOC104240874, LOC104240876, LOC104240885, LOC104240888, LOC104240891, LOC104240892, LOC104240894, LOC104240896, LOC104240898, LOC104240900, LOC104240903,
LOC104240905, LOC104240908, LOC104240911, LOC104240912, LOC104240914, LOC104240921, LOC104240925, LOC104240934, LOC104240936, LOC104240944, LOC104240945, LOC104240946, LOC104240947, LOC104240948, LOC104240949, LOC104240950, LOC104240956, LOC104240958, LOC104240959, LOC104240960, LOC104240961, LOC104240966, LOC104240971, LOC104240974, LOC104240975,
LOC104240977, LOC104240980, LOC104240981, LOC104240984, LOC104240990, LOC104240994, LOC104240995, LOC104241001, LOC104241002, LOC104241006, LOC104241008, LOC104241010, LOC104241018, LOC104241022, LOC104241029, LOC104241032, LOC104241037, LOC104241038, LOC104241039, LOC104241041, LOC104241050, LOC104241058, LOC104241059, LOC104241063, LOC104241065,
LOC104241067, LOC104241074, LOC104241075, LOC104241076, LOC104241077, LOC104241085, LOC104241087, LOC104241089, LOC104241090, LOC104241094, LOC104241095, LOC104241096, LOC104241098, LOC104241103, LOC104241111, LOC104241113, LOC104241114, LOC104241116, LOC104241117, LOC104241118, LOC104241119, LOC104241120, LOC104241133, LOC104241136, LOC104241138,
LOC104241139, LOC104241140, LOC104241142, LOC104241144, LOC104241149, LOC104241154, LOC104241156, LOC104241166, LOC104241170, LOC104241173, LOC104241174, LOC104241186, LOC104241187, LOC104241191, LOC104241192, LOC104241199, LOC104241200, LOC104241205, LOC104241213, LOC104241221, LOC104241222, LOC104241232, LOC104241236, LOC104241237, LOC104241242,
LOC104241243, LOC104241247, LOC104241248, LOC104241250, LOC104241258, LOC104241261, LOC104241262, LOC104241264, LOC104241275, LOC104241276, LOC104241277, LOC104241278, LOC104241279, LOC104241287, LOC104241293, LOC104241296, LOC104241307, LOC104241309, LOC104241311, LOC104241312, LOC104241313, LOC104241316, LOC104241318, LOC104241319, LOC104241324,
LOC104241327, LOC104241328, LOC104241332, LOC104241336, LOC104241337, LOC104241352, LOC104241353, LOC104241354, LOC104241356, LOC104241358, LOC104241359, LOC104241367, LOC104241372, LOC104241375, LOC104241376, LOC104241385, LOC104241386, LOC104241390, LOC104241393, LOC104241396, LOC104241397, LOC104241400, LOC104241404, LOC104241406, LOC104241409,
LOC104241417, LOC104241418, LOC104241419, LOC104241424, LOC104241431, LOC104241435, LOC104241437, LOC104241450, LOC104241455, LOC104241462, LOC104241464, LOC104241466, LOC104241467, LOC104241474, LOC104241479, LOC104241484, LOC104241495, LOC104241498, LOC104241507, LOC104241510, LOC104241512, LOC104241517, LOC104241518, LOC104241524, LOC104241527,
LOC104241533, LOC104241535, LOC104241550, LOC104241556, LOC104241557, LOC104241564, LOC104241567, LOC104241569, LOC104241574, LOC104241580, LOC104241582, LOC104241584, LOC104241585, LOC104241591, LOC104241594, LOC104241600, LOC104241607, LOC104241610, LOC104241612, LOC104241620, LOC104241621, LOC104241625, LOC104241627, LOC104241634, LOC104241639,
LOC104241642, LOC104241645, LOC104241650, LOC104241651, LOC104241653, LOC104241655, LOC104241656, LOC104241658, LOC104241660, LOC104241666, LOC104241667, LOC104241668, LOC104241673, LOC104241677, LOC104241679, LOC104241680, LOC104241686, LOC104241688, LOC104241693, LOC104241694, LOC104241702, LOC104241704, LOC104241714, LOC104241718, LOC104241720,
LOC104241721, LOC104241723, LOC104241725, LOC104241727, LOC104241729, LOC104241737, LOC104241743, LOC104241746, LOC104241747, LOC104241752, LOC104241756, LOC104241759, LOC104241763, LOC104241766, LOC104241769, LOC104241770, LOC104241775, LOC104241776, LOC104241779, LOC104241783, LOC104241785, LOC104241789, LOC104241795, LOC104241796, LOC104241798,
LOC104241799, LOC104241804, LOC104241809, LOC104241810, LOC104241811, LOC104241812, LOC104241819, LOC104241820, LOC104241824, LOC104241825, LOC104241828, LOC104241829, LOC104241830, LOC104241834, LOC104241835, LOC104241838, LOC104241839, LOC104241843, LOC104241845, LOC104241847, LOC104241848, LOC104241849, LOC104241852, LOC104241856, LOC104241857,
LOC104241865, LOC104241869, LOC104241870, LOC104241875, LOC104241876, LOC104241878, LOC104241884, LOC104241885, LOC104241886, LOC104241893, LOC104241894, LOC104241896, LOC104241902, LOC104241905, LOC104241906, LOC104241907, LOC104241908, LOC104241909, LOC104241910, LOC104241911, LOC104241914, LOC104241923, LOC104241931, LOC104241932, LOC104241936,
LOC104241937, LOC104241939, LOC104241942, LOC104241951, LOC104241957, LOC104241958, LOC104241959, LOC104241967, LOC104241968, LOC104241971, LOC104241978, LOC104241979, LOC104241982, LOC104241983, LOC104241985, LOC104241986, LOC104241988, LOC104241991, LOC104241993, LOC104241995, LOC104241999, LOC104242002, LOC104242004, LOC104242008, LOC104242010,
LOC104242011, LOC104242012, LOC104242016, LOC104242017, LOC104242018, LOC104242020, LOC104242021, LOC104242023, LOC104242038, LOC104242046, LOC104242049, LOC104242050, LOC104242053, LOC104242054, LOC104242056, LOC104242058, LOC104242059, LOC104242064, LOC104242071, LOC104242072, LOC104242079, LOC104242080, LOC104242083, LOC104242089, LOC104242092,
LOC104242096, LOC104242098, LOC104242099, LOC104242103, LOC104242106, LOC104242107, LOC104242109, LOC104242120, LOC104242125, LOC104242129, LOC104242130, LOC104242132, LOC104242141, LOC104242149, LOC104242151, LOC104242152, LOC104242153, LOC104242154, LOC104242159, LOC104242160, LOC104242161, LOC104242164, LOC104242165, LOC104242166, LOC104242173,
LOC104242174, LOC104242178, LOC104242181, LOC104242184, LOC104242185, LOC104242187, LOC104242188, LOC104242189, LOC104242193, LOC104242197, LOC104242204, LOC104242208, LOC104242210, LOC104242214, LOC104242215, LOC104242225, LOC104242228, LOC104242229, LOC104242230, LOC104242231, LOC104242232, LOC104242234, LOC104242237, LOC104242240, LOC104242250,
LOC104242251, LOC104242254, LOC104242258, LOC104242259, LOC104242262, LOC104242264, LOC104242271, LOC104242273, LOC104242274, LOC104242277, LOC104242282, LOC104242287, LOC104242292, LOC104242294, LOC104242298, LOC104242300, LOC104242303, LOC104242305, LOC104242310, LOC104242311, LOC104242316, LOC104242317, LOC104242321, LOC104242322, LOC104242324,
LOC104242327, LOC104242328, LOC104242329, LOC104242335, LOC104242337, LOC104242340, LOC104242342, LOC104242347, LOC104242348, LOC104242351, LOC104242353, LOC104242356, LOC104242358, LOC104242359, LOC104242362, LOC104242365, LOC104242370, LOC104242373, LOC104242375, LOC104242376, LOC104242383, LOC104242388, LOC104242394, LOC104242396, LOC104242397,
LOC104242399, LOC104242402, LOC104242409, LOC104242410, LOC104242412, LOC104242415, LOC104242416, LOC104242422, LOC104242423, LOC104242425, LOC104242431, LOC104242436, LOC104242437, LOC104242439, LOC104242443, LOC104242444, LOC104242448, LOC104242452, LOC104242454, LOC104242456, LOC104242457, LOC104242464, LOC104242466, LOC104242467, LOC104242472,
LOC104242473, LOC104242474, LOC104242479, LOC104242481, LOC104242483, LOC104242487, LOC104242488, LOC104242496, LOC104242499, LOC104242505, LOC104242506, LOC104242507, LOC104242512, LOC104242513, LOC104242522, LOC104242530, LOC104242532, LOC104242533, LOC104242536, LOC104242537, LOC104242549, LOC104242553, LOC104242554, LOC104242555, LOC104242556,
LOC104242564, LOC104242567, LOC104242569, LOC104242571, LOC104242575, LOC104242577, LOC104242578, LOC104242581, LOC104242584, LOC104242589, LOC104242591, LOC104242595, LOC104242597, LOC104242603, LOC104242606, LOC104242607, LOC104242608, LOC104242612, LOC104242613, LOC104242614, LOC104242615, LOC104242619, LOC104242620, LOC104242625, LOC104242630,
LOC104242638, LOC104242639, LOC104242643, LOC104242644, LOC104242648, LOC104242651, LOC104242652, LOC104242653, LOC104242655, LOC104242660, LOC104242662, LOC104242671, LOC104242676, LOC104242679, LOC104242680, LOC104242685, LOC104242688, LOC104242691, LOC104242693, LOC104242707, LOC104242713, LOC104242714, LOC104242716, LOC104242717, LOC104242728,
LOC104242733, LOC104242734, LOC104242736, LOC104242738, LOC104242741, LOC104242746, LOC104242750, LOC104242751, LOC104242754, LOC104242766, LOC104242775, LOC104242780, LOC104242783, LOC104242785, LOC104242789, LOC104242801, LOC104242804, LOC104242805, LOC104242812, LOC104242815, LOC104242817, LOC104242822, LOC104242836, LOC104242841, LOC104242844,
LOC104242845, LOC104242846, LOC104242849, LOC104242852, LOC104242853, LOC104242854, LOC104242857, LOC104242859, LOC104242872, LOC104242873, LOC104242874, LOC104242875, LOC104242879, LOC104242885, LOC104242887, LOC104242890, LOC104242893, LOC104242898, LOC104242902, LOC104242905, LOC104242909, LOC104242916, LOC104242921, LOC104242922, LOC104242931,
LOC104242932, LOC104242933, LOC104242934, LOC104242936, LOC104242938, LOC104242946, LOC104242949, LOC104242954, LOC104242957, LOC104242964, LOC104242970, LOC104242975, LOC104242976, LOC104242978, LOC104242993, LOC104243000, LOC104243004, LOC104243006, LOC104243007, LOC104243008, LOC104243010, LOC104243011, LOC104243012, LOC104243013, LOC104243017,
LOC104243018, LOC104243020, LOC104243021, LOC104243025, LOC104243026, LOC104243027, LOC104243030, LOC104243035, LOC104243045, LOC104243052, LOC104243055, LOC104243056, LOC104243058, LOC104243062, LOC104243063, LOC104243070, LOC104243076, LOC104243089, LOC104243090, LOC104243094, LOC104243096, LOC104243097, LOC104243100, LOC104243101, LOC104243107,
LOC104243108, LOC104243116, LOC104243117, LOC104243120, LOC104243125, LOC104243130, LOC104243135, LOC104243137, LOC104243140, LOC104243141, LOC104243142, LOC104243145, LOC104243149, LOC104243150, LOC104243152, LOC104243155, LOC104243156, LOC104243158, LOC104243164, LOC104243169, LOC104243170, LOC104243172, LOC104243176, LOC104243177, LOC104243180,
LOC104243182, LOC104243185, LOC104243190, LOC104243192, LOC104243203, LOC104243204, LOC104243205, LOC104243208, LOC104243213, LOC104243214, LOC104243225, LOC104243227, LOC104243228, LOC104243230, LOC104243231, LOC104243236, LOC104243239, LOC104243241, LOC104243243, LOC104243244, LOC104243249, LOC104243256, LOC104243262, LOC104243263, LOC104243267,
LOC104243269, LOC104243272, LOC104243279, LOC104243280, LOC104243284, LOC104243290, LOC104243303, LOC104243304, LOC104243305, LOC104243309, LOC104243314, LOC104243318, LOC104243319, LOC104243325, LOC104243330, LOC104243332, LOC104243340, LOC104243341, LOC104243343, LOC104243344, LOC104243345, LOC104243350, LOC104243351, LOC104243355, LOC104243363,
LOC104243366, LOC104243367, LOC104243370, LOC104243372, LOC104243385, LOC104243386, LOC104243388, LOC104243390, LOC104243393, LOC104243394, LOC104243400, LOC104243402, LOC104243406, LOC104243408, LOC104243411, LOC104243414, LOC104243418, LOC104243420, LOC104243421, LOC104243422, LOC104243426, LOC104243427, LOC104243430, LOC104243431, LOC104243433,
LOC104243439, LOC104243440, LOC104243445, LOC104243447, LOC104243449, LOC104243457, LOC104243459, LOC104243462, LOC104243464, LOC104243465, LOC104243466, LOC104243467, LOC104243470, LOC104243471, LOC104243472, LOC104243478, LOC104243480, LOC104243482, LOC104243485, LOC104243486, LOC104243496, LOC104243497, LOC104243500, LOC104243503, LOC104243504,
LOC104243508, LOC104243509, LOC104243512, LOC104243514, LOC104243516, LOC104243518, LOC104243521, LOC104243527, LOC104243529, LOC104243535, LOC104243536, LOC104243537, LOC104243538, LOC104243541, LOC104243542, LOC104243559, LOC104243560, LOC104243562, LOC104243573, LOC104243574, LOC104243578, LOC104243579, LOC104243582, LOC104243585, LOC104243586,
LOC104243588, LOC104243597, LOC104243601, LOC104243610, LOC104243611, LOC104243612, LOC104243620, LOC104243621, LOC104243622, LOC104243624, LOC104243625, LOC104243628, LOC104243635, LOC104243636, LOC104243638, LOC104243641, LOC104243643, LOC104243650, LOC104243651, LOC104243655, LOC104243657, LOC104243659, LOC104243662, LOC104243665, LOC104243666,
LOC104243673, LOC104243674, LOC104243676, LOC104243679, LOC104243681, LOC104243682, LOC104243683, LOC104243690, LOC104243692, LOC104243696, LOC104243700, LOC104243703, LOC104243704, LOC104243710, LOC104243718, LOC104243720, LOC104243724, LOC104243728, LOC104243729, LOC104243733, LOC104243738, LOC104243742, LOC104243743, LOC104243744, LOC104243749,
LOC104243753, LOC104243757, LOC104243759, LOC104243764, LOC104243772, LOC104243773, LOC104243777, LOC104243780, LOC104243786, LOC104243787, LOC104243788, LOC104243789, LOC104243790, LOC104243795, LOC104243798, LOC104243799, LOC104243802, LOC104243803, LOC104243805, LOC104243809, LOC104243810, LOC104243811, LOC104243816, LOC104243817, LOC104243818,
LOC104243819, LOC104243825, LOC104243829, LOC104243834, LOC104243835, LOC104243844, LOC104243846, LOC104243847, LOC104243854, LOC104243858, LOC104243859, LOC104243863, LOC104243868, LOC104243876, LOC104243877, LOC104243881, LOC104243883, LOC104243885, LOC104243887, LOC104243889, LOC104243893, LOC104243898, LOC104243902, LOC104243905, LOC104243906,
LOC104243907, LOC104243908, LOC104243909, LOC104243914, LOC104243915, LOC104243918, LOC104243920, LOC104243924, LOC104243930, LOC104243931, LOC104243932, LOC104243935, LOC104243945, LOC104243948, LOC104243957, LOC104243958, LOC104243959, LOC104243961, LOC104243966, LOC104243967, LOC104243969, LOC104243973, LOC104243974, LOC104243975, LOC104243983,
LOC104243990, LOC104243997, LOC104244002, LOC104244006, LOC104244020, LOC104244023, LOC104244024, LOC104244026, LOC104244033, LOC104244041, LOC104244045, LOC104244048, LOC104244050, LOC104244051, LOC104244052, LOC104244057, LOC104244070, LOC104244075, LOC104244077, LOC104244080, LOC104244081, LOC104244082, LOC104244084, LOC104244085, LOC104244086,
LOC104244088, LOC104244092, LOC104244097, LOC104244098, LOC104244099, LOC104244101, LOC104244103, LOC104244109, LOC104244114, LOC104244116, LOC104244118, LOC104244126, LOC104244132, LOC104244135, LOC104244136, LOC104244140, LOC104244151, LOC104244162, LOC104244166, LOC104244167, LOC104244175, LOC104244176, LOC104244178, LOC104244185, LOC104244186,
LOC104244188, LOC104244193, LOC104244196, LOC104244197, LOC104244198, LOC104244200, LOC104244201, LOC104244203, LOC104244206, LOC104244207, LOC104244208, LOC104244213, LOC104244218, LOC104244219, LOC104244220, LOC104244221, LOC104244223, LOC104244228, LOC104244230, LOC104244233, LOC104244238, LOC104244239, LOC104244242, LOC104244243, LOC104244252,
LOC104244254, LOC104244257, LOC104244264, LOC104244265, LOC104244266, LOC104244267, LOC104244270, LOC104244272, LOC104244274, LOC104244280, LOC104244283, LOC104244287, LOC104244291, LOC104244294, LOC104244299, LOC104244302, LOC104244307, LOC104244314, LOC104244315, LOC104244319, LOC104244330, LOC104244333, LOC104244339, LOC104244344, LOC104244345,
LOC104244347, LOC104244348, LOC104244350, LOC104244352, LOC104244355, LOC104244358, LOC104244365, LOC104244369, LOC104244373, LOC104244374, LOC104244376, LOC104244377, LOC104244379, LOC104244381, LOC104244383, LOC104244395, LOC104244397, LOC104244402, LOC104244404, LOC104244405, LOC104244407, LOC104244410, LOC104244411, LOC104244412, LOC104244413,
LOC104244414, LOC104244417, LOC104244419, LOC104244426, LOC104244432, LOC104244440, LOC104244443, LOC104244444, LOC104244449, LOC104244450, LOC104244452, LOC104244458, LOC104244459, LOC104244462, LOC104244465, LOC104244466, LOC104244469, LOC104244473, LOC104244476, LOC104244478, LOC104244483, LOC104244495, LOC104244497, LOC104244500, LOC104244505,
LOC104244507, LOC104244508, LOC104244514, LOC104244519, LOC104244524, LOC104244525, LOC104244528, LOC104244530, LOC104244537, LOC104244538, LOC104244540, LOC104244543, LOC104244546, LOC104244547, LOC104244550, LOC104244557, LOC104244559, LOC104244562, LOC104244564, LOC104244565, LOC104244570, LOC104244573, LOC104244577, LOC104244579, LOC104244581,
LOC104244582, LOC104244583, LOC104244586, LOC104244588, LOC104244590, LOC104244591, LOC104244599, LOC104244604, LOC104244607, LOC104244613, LOC104244614, LOC104244615, LOC104244617, LOC104244618, LOC104244621, LOC104244625, LOC104244626, LOC104244629, LOC104244632, LOC104244636, LOC104244642, LOC104244644, LOC104244645, LOC104244648, LOC104244650,
LOC104244652, LOC104244653, LOC104244657, LOC104244658, LOC104244661, LOC104244662, LOC104244663, LOC104244672, LOC104244673, LOC104244676, LOC104244678, LOC104244679, LOC104244680, LOC104244684, LOC104244686, LOC104244688, LOC104244695, LOC104244696, LOC104244700, LOC104244704, LOC104244717, LOC104244718, LOC104244732, LOC104244733, LOC104244737,
LOC104244738, LOC104244742, LOC104244745, LOC104244750, LOC104244755, LOC104244756, LOC104244757, LOC104244759, LOC104244761, LOC104244764, LOC104244765, LOC104244766, LOC104244769, LOC104244771, LOC104244772, LOC104244775, LOC104244776, LOC104244779, LOC104244781, LOC104244784, LOC104244787, LOC104244790, LOC104244794, LOC104244816, LOC104244823
